MapMan bin: Nutrient uptake > phosphorus assimilation > phosphate homeostasis > E3 ubiquitin ligase (NLA)
Species: Gossypium hirsutum
Database: MapMan bin assignment (PLAZA 5.0)
Identifier: 25.3.3.2
Parent bin: Nutrient uptake > phosphorus assimilation > phosphate homeostasis

Genes assigned to this bin (6):
Gohir.D11G332000, Gohir.D11G119866, Gohir.D12G134800, Gohir.A11G315000, Gohir.A12G130900, Gohir.A11G114766
